A KEGG organism pathway
Organism: Acidithiobacillus ferrooxidans ATCC 53993 (Prokaryotes > Bacteria > other Pseudomonadota > Acidithiobacillus)
Genes are placed on KEGG's reference pathway by orthology. The organism may not use every step.

Reaction sequence 1:
(1) Phosphatidylethanolamine => Phosphatidyl-N-methylethanolamine. S-Adenosyl-L-methionine + Phosphatidylethanolamine <=> S-Adenosyl-L-homocysteine + Phosphatidyl-N-methylethanolamine (R02056, EC 2.1.1.17). Catalysed by phosphatidylethanolamine/phosphatidyl-N-methylethanolamine N-methyltransferase: Lferr_0746.
(2) Phosphatidyl-N-methylethanolamine => Phosphatidyl-N-dimethylethanolamine. S-Adenosyl-L-methionine + Phosphatidyl-N-methylethanolamine <=> S-Adenosyl-L-homocysteine + Phosphatidyl-N-dimethylethanolamine (R03424, EC 2.1.1.71). Catalysed by phosphatidylethanolamine/phosphatidyl-N-methylethanolamine N-methyltransferase: Lferr_0746.
(3) Phosphatidyl-N-dimethylethanolamine => Phosphatidylcholine. S-Adenosyl-L-methionine + Phosphatidyl-N-dimethylethanolamine <=> S-Adenosyl-L-homocysteine + Phosphatidylcholine (R01320, EC 2.1.1.71). Catalysed by phosphatidylethanolamine/phosphatidyl-N-methylethanolamine N-methyltransferase: Lferr_0746.

Reaction sequence 2:
(1) Phosphatidate => CDP-diacylglycerol. CTP + Phosphatidate <=> Diphosphate + CDP-diacylglycerol (R01799, EC 2.7.7.41). Catalysed by phosphatidate cytidylyltransferase: Lferr_1165.
(2) CDP-diacylglycerol => Phosphatidylserine. CDP-diacylglycerol + L-Serine <=> CMP + Phosphatidylserine (R01800, EC 2.7.8.8). Catalysed by CDP-diacylglycerol---serine O-phosphatidyltransferase: Lferr_0896.
(3) Phosphatidylserine => Phosphatidylethanolamine. Phosphatidylserine <=> Phosphatidylethanolamine + CO2 (R02055, EC 4.1.1.65). Catalysed by phosphatidylserine decarboxylase: Lferr_0895.

Further reactions:
* sn-Glycerol 3-phosphate <=> Glycerone phosphate. sn-Glycerol 3-phosphate + NAD+ <=> Glycerone phosphate + NADH + H+ (R00842, EC 1.1.1.94). Catalysed by glycerol-3-phosphate dehydrogenase (NAD(P)+): Lferr_1785.
* 1-Acyl-sn-glycerol 3-phosphate => Phosphatidate. Phosphatidate + CoA <=> 1-Acyl-sn-glycerol 3-phosphate + Acyl-CoA (R02241, EC 2.3.1.51). Catalysed by 1-acyl-sn-glycerol-3-phosphate acyltransferase: Lferr_0059, Lferr_2212.
* 2,3-Bis-(O-geranylgeranyl)-sn-glycerol 1-phosphate => 2,3-Bis-(O-phytanyl)-sn-glycerol 1-phosphate. 2,3-Bis-(O-phytanyl)-sn-glycerol 1-phosphate + 8 NAD+ <=> 2,3-Bis-(O-geranylgeranyl)-sn-glycerol 1-phosphate + 8 NADH + 8 H+ (R10325, EC 1.3.1.101). Catalysed by digeranylgeranylglycerophospholipid reductase: Lferr_2172.
* 2,3-Bis-(O-geranylgeranyl)-sn-glycerol 1-phosphate => 2,3-Bis-(O-phytanyl)-sn-glycerol 1-phosphate. 2,3-Bis-(O-phytanyl)-sn-glycerol 1-phosphate + 8 NADP+ <=> 2,3-Bis-(O-geranylgeranyl)-sn-glycerol 1-phosphate + 8 NADPH + 8 H+ (R10326, EC 1.3.1.101). Catalysed by digeranylgeranylglycerophospholipid reductase: Lferr_2172.
* 2,3-Bis-(O-geranylgeranyl)-sn-glycerol 1-phosphate => 2,3-Bis-(O-phytanyl)-sn-glycerol 1-phosphate. 2,3-Bis-(O-phytanyl)-sn-glycerol 1-phosphate + Acceptor <=> 2,3-Bis-(O-geranylgeranyl)-sn-glycerol 1-phosphate + Reduced acceptor (R10331, EC 1.3.7.11). Catalysed by digeranylgeranylglycerophospholipid reductase: Lferr_2172.
* sn-Glycerol 3-phosphate <=> Glycerone phosphate. sn-Glycerol 3-phosphate + NADP+ <=> Glycerone phosphate + NADPH + H+ (R00844, EC 1.1.1.94). Catalysed by glycerol-3-phosphate dehydrogenase (NAD(P)+): Lferr_1785.
* sn-Glycerol 3-phosphate => 1-Acyl-sn-glycerol 3-phosphate. Acyl phosphate + sn-Glycerol 3-phosphate <=> 1-Acyl-sn-glycerol 3-phosphate + Orthophosphate (R12241, EC 2.3.1.275). Catalysed by acyl phosphate:glycerol-3-phosphate acyltransferase: Lferr_0125.
* CDP-diacylglycerol => Phosphatidylglycerophosphate. CDP-diacylglycerol + sn-Glycerol 3-phosphate <=> CMP + Phosphatidylglycerophosphate (R01801, EC 2.7.8.5). Catalysed by CDP-diacylglycerol---glycerol-3-phosphate 3-phosphatidyltransferase: Lferr_0980.
* Phosphatidylglycerophosphate => Phosphatidylglycerol. Phosphatidylglycerophosphate + H2O <=> Phosphatidylglycerol + Orthophosphate (R02029, EC 3.1.3.27). Catalysed by phosphatidylglycerophosphatase A: Lferr_1048.
* CDP-diacylglycerol + Phosphatidylglycerol => Cardiolipin. Phosphatidylglycerol + CDP-diacylglycerol <=> Cardiolipin + CMP (R02030, EC 2.7.8.41). Catalysed by cardiolipin synthase (CMP-forming): Lferr_1575.
* Phosphatidylglycerol => Cardiolipin. 2 Phosphatidylglycerol <=> Cardiolipin + Glycerol (R07390, EC 2.7.8.-). Catalysed by cardiolipin synthase A/B: Lferr_0455, Lferr_1434.

This pathway is Glycerophospholipid metabolism - Acidithiobacillus ferrooxidans ATCC 53993.
KEGG pathway afe00564
Class: Metabolism > Lipid metabolism

Modules complete in this genome:
* Phosphatidylcholine (PC) biosynthesis, PE => PC (M00091)
* Phosphatidylethanolamine (PE) biosynthesis, PA => PS => PE (M00093)
